# Chromatin organisation > DNA methylation > ROS1-mediated DNA demethylation

Organism: Populus trichocarpa
Source: MapMan bin assignment (PLAZA 5.0)

Chromatin organisation > DNA methylation > ROS1-mediated DNA demethylation > methylcytosine-specific DNA glycosylase (ROS1) (4):
- LOC18100071 (DNA glycosylase/AP lyase ROS1)
- LOC18096762 (protein ROS1A-like)
- LOC7479830 (transcriptional activator DEMETER)
- LOC7491643 (transcriptional activator DEMETER)

Chromatin organisation > DNA methylation > ROS1-mediated DNA demethylation > ROS1-recruitment complex (8):
LOC18095968, LOC7474551, LOC18100792, LOC18107564, LOC18104036, LOC7473300, LOC18095506, LOC7488137

Chromatin organisation > DNA methylation > ROS1-mediated DNA demethylation > regulatory factor (MEM1) (1):
LOC18105687

Identifier: 12.5.3
Parent bin: Chromatin organisation > DNA methylation
Child terms with annotated genes: Chromatin organisation > DNA methylation > ROS1-mediated DNA demethylation > methylcytosine-specific DNA glycosylase (ROS1) (4); Chromatin organisation > DNA methylation > ROS1-mediated DNA demethylation > ROS1-recruitment complex (8); Chromatin organisation > DNA methylation > ROS1-mediated DNA demethylation > regulatory factor (MEM1) (1)
